Ectoine biosynthesis in Salipiger bermudensis HTCC2601

Class: Amine and polyamine biosynthesis. Proteins placed by automatic annotation (unreviewed entries).

Sub-pathway: L-ectoine from L-aspartate 4-semialdehyde
Step 1 of 3: diaminobutyrate--2-oxoglutarate transaminase (EC 2.6.1.76). Genes: R2601_07861 (Q0FI22)
  L-2,4-diaminobutanoate + 2-oxoglutarate = L-aspartate 4-semialdehyde + L-glutamate [RHEA:11160]
Step 2 of 3: diaminobutyrate acetyltransferase (EC 2.3.1.178). Genes: ectA (R2601_07856, Q0FI23)
  L-2,4-diaminobutanoate + acetyl-CoA = (2S)-4-acetamido-2-aminobutanoate + CoA + H(+) [RHEA:16901]
Step 3 of 3: ectoine synthase (EC 4.2.1.108). Genes: ectC (R2601_07866, Q0FI21)
  (2S)-4-acetamido-2-aminobutanoate = L-ectoine + H2O [RHEA:17281]
